One subsystem of Gut microbiome atlas model msp_1235, a genome-scale metabolic model of unclassified Clostridiales 2 (metagenomic species pangenome msp_1235): 4 reactions.
The model file names no subsystems; reactions are grouped by the subsystem or pathway that their identifiers have in BiGG, VMH, KEGG or MetaCyc, so a group may be only a fragment of its pathway.

- PRPP + 5-FU → PPi + 5-Fluorouridine monophosphate in the cytosol. 5-fluorouridine monophosphate:diphosphate (EC 2.4.2.10), no gene assigned.
- ATP + 5-Fluorouridine ⇌ ADP + 5-Fluorouridine monophosphate in the cytosol. ATP:5-fluorouridine 5'-phosphotransferase (EC 2.7.1.48), no gene assigned.
- H2O + NAD + 6-Thioinosine 5'-monophosphate ⇌ NADH + H+ + 6-Thioxanthine 5'-monophosphate in the cytosol. 6-thioinosine 5'-monophosphate:NAD+ oxidoreductase (EC 1.1.1.205), no gene assigned.
- PPi + AMP + L-Glutamate + H+ + 6-Thioguanosine monophosphate → H2O + ATP + L-Glutamine + 6-Thioxanthine 5'-monophosphate in the cytosol. 6-thioxanthine 5'-monophosphate:L-glutamine amido-ligase (EC 6.3.5.2), no gene assigned.

Subsystem: Drug metabolism - other enzymes